Protein glycosylation in Fusarium vanettenii 77-13-4

Class: Protein modification. Proteins placed by automatic annotation (unreviewed entries).

Member: UDP-N-acetylglucosamine--dolichyl-phosphate N-acetylglucosaminephosphotransferase (EC 2.7.8.15). Genes: NECHADRAFT_91141 (C7Z4N6)
  a di-trans,poly-cis-dolichyl phosphate + UDP-N-acetyl-alpha-D-glucosamine = an N-acetyl-alpha-D-glucosaminyl-diphospho-di-trans,poly-cis-dolichol + UMP [RHEA:13289]
Member: dolichyldiphosphatase (EC 3.6.1.43). Genes: NECHADRAFT_49178 (C7YTT6)
  a di-trans,poly-cis-dolichyl diphosphate + H2O = a di-trans,poly-cis-dolichyl phosphate + phosphate + H(+) [RHEA:14385]
Member: dolichyl-phosphate-mannose--protein mannosyltransferase (EC 2.4.1.109). Genes: NECHADRAFT_31759 (C7YGZ8), NECHADRAFT_65195 (C7YW94)
  a di-trans,poly-cis-dolichyl beta-D-mannosyl phosphate + L-seryl-[protein] = 3-O-(alpha-D-mannosyl)-L-seryl-[protein] + a di-trans,poly-cis-dolichyl phosphate + H(+) [RHEA:17377]
  a di-trans,poly-cis-dolichyl beta-D-mannosyl phosphate + L-threonyl-[protein] = 3-O-(alpha-D-mannosyl)-L-threonyl-[protein] + a di-trans,poly-cis-dolichyl phosphate + H(+) [RHEA:53396]
Member: dolichyl-phosphate beta-D-mannosyltransferase (EC 2.4.1.83). Genes: NECHADRAFT_94136 (C7ZHH2)
  a di-trans,poly-cis-dolichyl phosphate + GDP-alpha-D-mannose = a di-trans,poly-cis-dolichyl beta-D-mannosyl phosphate + GDP [RHEA:21184]
Member: dolichyl-diphosphooligosaccharide--protein glycotransferase (EC 2.4.99.18). Genes: NECHADRAFT_122272 (C7YHG2)
  a di-trans,poly-cis-dolichyl diphosphooligosaccharide + L-asparaginyl-[protein] = N(4)-(oligosaccharide-(1->4)-N-acetyl-beta-D-glucosaminyl-(1->4)-N-acetyl-beta-D-glucosaminyl)-L-asparaginyl-[protein] + a di-trans,poly-cis-dolichyl diphosphate + H(+) [RHEA:22980]
Member: GDP-Man:Man1GlcNAc2-PP-dolichol alpha-1,3-mannosyltransferase (EC 2.4.1.132); GDP-Man:Man2GlcNAc2-PP-dolichol alpha-1,6-mannosyltransferase (EC 2.4.1.257). Genes: NECHADRAFT_30261 (C7YVX6)
  a beta-D-Man-(1->4)-beta-D-GlcNAc-(1->4)-alpha-D-GlcNAc-diphospho-di-trans,poly-cis-dolichol + GDP-alpha-D-mannose = an alpha-D-Man-(1->3)-beta-D-Man-(1->4)-beta-D-GlcNAc-(1->4)-alpha-D-GlcNAc-diphospho-di-trans,poly-cis-dolichol + GDP + H(+) [RHEA:29515]
  an alpha-D-Man-(1->3)-beta-D-Man-(1->4)-beta-D-GlcNAc-(1->4)-alpha-D-GlcNAc-diphospho-di-trans,poly-cis-dolichol + GDP-alpha-D-mannose = an alpha-D-Man-(1->3)-[alpha-D-Man-(1->6)]-beta-D-Man-(1->4)-beta-D-GlcNAc-(1->4)-alpha-D-GlcNAc-diphospho-di-trans,poly-cis-dolichol + GDP + H(+) [RHEA:29519]
Member: GDP-Man:Man3GlcNAc2-PP-dolichol alpha-1,2-mannosyltransferase (EC 2.4.1.131). Genes: NECHADRAFT_40332 (C7Z0V6)
  an alpha-D-Man-(1->3)-[alpha-D-Man-(1->6)]-beta-D-Man-(1->4)-beta-D-GlcNAc-(1->4)-alpha-D-GlcNAc-diphospho-di-trans,poly-cis-dolichol + 2 GDP-alpha-D-mannose = an alpha-D-Man-(1->2)-alpha-D-Man-(1->2)-alpha-D-Man-(1->3)-[alpha-D-Man-(1->6)]-beta-D-Man-(1->4)-beta-D-GlcNAc-(1->4)-alpha-D-GlcNAc-diphospho-di-trans,poly-cis-dolichol + 2 GDP + 2 H(+) [RHEA:29523]
Member: dolichyl-P-Man:Man5GlcNAc2-PP-dolichol alpha-1,3-mannosyltransferase (EC 2.4.1.258). Genes: NECHADRAFT_57958 (C7Z6Q8)
  an alpha-D-Man-(1->2)-alpha-D-Man-(1->2)-alpha-D-Man-(1->3)-[alpha-D-Man-(1->6)]-beta-D-Man-(1->4)-beta-D-GlcNAc-(1->4)-alpha-D-GlcNAc-diphospho-di-trans,poly-cis-dolichol + a di-trans,poly-cis-dolichyl beta-D-mannosyl phosphate = an alpha-D-Man-(1->2)-alpha-D-Man-(1->2)-alpha-D-Man-(1->3)-[alpha-D-Man-(1->3)-alpha-D-Man-(1->6)]-beta-D-Man-(1->4)-beta-D-GlcNAc-(1->4)-alpha-D-GlcNAc-diphospho-di-trans,poly-cis-dolichol + a di-trans,poly-cis-dolichyl phosphate + H(+) [RHEA:29527]
Member: dolichyl-P-Man:Man7GlcNAc2-PP-dolichol alpha-1,6-mannosyltransferase (EC 2.4.1.260). Genes: NECHADRAFT_105807 (C7YK98)
  an alpha-D-Man-(1->2)-alpha-D-Man-(1->2)-alpha-D-Man-(1->3)-[alpha-D-Man-(1->2)-alpha-D-Man-(1->3)-alpha-D-Man-(1->6)]-beta-D-Man-(1->4)-beta-D-GlcNAc-(1->4)-alpha-D-GlcNAc-diphospho-di-trans,poly-cis-dolichol + a di-trans,poly-cis-dolichyl beta-D-mannosyl phosphate = an alpha-D-Man-(1->2)-alpha-D-Man-(1->2)-alpha-D-Man-(1->3)-[alpha-D-Man-(1->2)-alpha-D-Man-(1->3)-[alpha-D-Man-(1->6)]-alpha-D-Man-(1->6)]-beta-D-Man-(1->4)-beta-D-GlcNAc-(1->4)-alpha-D-GlcNAc-diphospho-di-trans,poly-cis-dolichol + a di-trans,poly-cis-dolichyl phosphate + H(+) [RHEA:29535]
Member: dolichyl-P-Glc:Glc2Man9GlcNAc2-PP-dolichol alpha-1,2-glucosyltransferase (EC 2.4.1.256). Genes: NECHADRAFT_32266 (C7Z6P3)
  an alpha-D-Glc-(1->3)-alpha-D-Glc-(1->3)-alpha-D-Man-(1->2)-alpha-D-Man-(1->2)-alpha-D-Man-(1->3)-[alpha-D-Man-(1->2)-alpha-D-Man-(1->3)-[alpha-D-Man-(1->2)-alpha-D-Man-(1->6)]-alpha-D-Man-(1->6)]-beta-D-Man-(1->4)-beta-D-GlcNAc-(1->4)-alpha-D-GlcNAc-diphospho-di-trans,poly-cis-dolichol + a di-trans,poly-cis-dolichyl beta-D-glucosyl phosphate = a alpha-D-Glc-(1->2)-alpha-D-Glc-(1->3)-alpha-D-Glc-(1->3)-alpha-D-Man-(1->2)-alpha-D-Man-(1->2)-alpha-D-Man-(1->3)-[alpha-D-Man-(1->2)-alpha-D-Man-(1->3)-[alpha-D-Man-(1->2)-alpha-D-Man-(1->6)]-alpha-D-Man-(1->6)]-beta-D-Man-(1->4)-beta-D-GlcNAc-(1->4)-alpha-D-GlcNAc-diphospho-di-trans,poly-cis-dolichol + a di-trans,poly-cis-dolichyl phosphate + H(+) [RHEA:29543]
Member: dolichyl-P-Glc:Glc1Man9GlcNAc2-PP-dolichol alpha-1,3-glucosyltransferase (EC 2.4.1.265). Genes: NECHADRAFT_123177 (C7Z9U4)
  an alpha-D-Glc-(1->3)-alpha-D-Man-(1->2)-alpha-D-Man-(1->2)-alpha-D-Man-(1->3)-[alpha-D-Man-(1->2)-alpha-D-Man-(1->3)-[alpha-D-Man-(1->2)-alpha-D-Man-(1->6)]-alpha-D-Man-(1->6)]-beta-D-Man-(1->4)-beta-D-GlcNAc-(1->4)-alpha-D-GlcNAc-diphospho-di-trans,poly-cis-dolichol + a di-trans,poly-cis-dolichyl beta-D-glucosyl phosphate = an alpha-D-Glc-(1->3)-alpha-D-Glc-(1->3)-alpha-D-Man-(1->2)-alpha-D-Man-(1->2)-alpha-D-Man-(1->3)-[alpha-D-Man-(1->2)-alpha-D-Man-(1->3)-[alpha-D-Man-(1->2)-alpha-D-Man-(1->6)]-alpha-D-Man-(1->6)]-beta-D-Man-(1->4)-beta-D-GlcNAc-(1->4)-alpha-D-GlcNAc-diphospho-di-trans,poly-cis-dolichol + a di-trans,poly-cis-dolichyl phosphate + H(+) [RHEA:31307]
Member: ditrans,polycis-polyprenyl diphosphate synthase [(2E,6E)-farnesyl diphosphate specific] (EC 2.5.1.87). Genes: NECHADRAFT_98686 (C7YK89)
  n isopentenyl diphosphate + (2E,6E)-farnesyl diphosphate = a di-trans,poly-cis-polyprenyl diphosphate + n diphosphate [RHEA:53008]
Member: dolichyl-phosphate-mannose--protein mannosyltransferase (EC 2.4.1.109). Genes: NECHADRAFT_36117 (C7YNF9)
  a di-trans,poly-cis-dolichyl beta-D-mannosyl phosphate + L-threonyl-[protein] = 3-O-(alpha-D-mannosyl)-L-threonyl-[protein] + a di-trans,poly-cis-dolichyl phosphate + H(+) [RHEA:53396]
  a di-trans,poly-cis-dolichyl beta-D-mannosyl phosphate + L-seryl-[protein] = 3-O-(alpha-D-mannosyl)-L-seryl-[protein] + a di-trans,poly-cis-dolichyl phosphate + H(+) [RHEA:17377]
Member: mannosyl-oligosaccharide 1,2-alpha-mannosidase (EC 3.2.1.113). Genes: NECHADRAFT_34170 (C7Z5G8)
  N(4)-(alpha-D-Man-(1->2)-alpha-D-Man-(1->2)-alpha-D-Man-(1->3)-[alpha-D-Man-(1->2)-alpha-D-Man-(1->3)-[alpha-D-Man-(1->2)-alpha-D-Man-(1->6)]-alpha-D-Man-(1->6)]-beta-D-Man-(1->4)-beta-D-GlcNAc-(1->4)-beta-D-GlcNAc)-L-asparaginyl-[protein] (N-glucan mannose isomer 9A1,2,3B1,2,3) + 4 H2O = N(4)-(alpha-D-Man-(1->3)-[alpha-D-Man-(1->3)-[alpha-D-Man-(1->6)]-alpha-D-Man-(1->6)]-beta-D-Man-(1->4)-beta-D-GlcNAc-(1->4)-beta-D-GlcNAc)-L-asparaginyl-[protein] (N-glucan mannose isomer 5A1,2) + 4 beta-D-mannose [RHEA:56008]
  N(4)-(alpha-D-Man-(1->2)-alpha-D-Man-(1->2)-alpha-D-Man-(1->3)-[alpha-D-Man-(1->3)-[alpha-D-Man-(1->2)-alpha-D-Man-(1->6)]-alpha-D-Man-(1->6)]-beta-D-Man-(1->4)-beta-D-GlcNAc-(1->4)-beta-D-GlcNAc)-L-asparaginyl-[protein] (N-glucan mannose isomer 8A1,2,3B1,3) + 3 H2O = N(4)-(alpha-D-Man-(1->3)-[alpha-D-Man-(1->3)-[alpha-D-Man-(1->6)]-alpha-D-Man-(1->6)]-beta-D-Man-(1->4)-beta-D-GlcNAc-(1->4)-beta-D-GlcNAc)-L-asparaginyl-[protein] (N-glucan mannose isomer 5A1,2) + 3 beta-D-mannose [RHEA:56028]
Member: mannosyl-oligosaccharide 1,2-alpha-mannosidase (EC 3.2.1.113). Genes: NECHADRAFT_105814 (C7YGZ3)
  N(4)-(alpha-D-Man-(1->2)-alpha-D-Man-(1->2)-alpha-D-Man-(1->3)-[alpha-D-Man-(1->3)-[alpha-D-Man-(1->2)-alpha-D-Man-(1->6)]-alpha-D-Man-(1->6)]-beta-D-Man-(1->4)-beta-D-GlcNAc-(1->4)-beta-D-GlcNAc)-L-asparaginyl-[protein] (N-glucan mannose isomer 8A1,2,3B1,3) + 3 H2O = N(4)-(alpha-D-Man-(1->3)-[alpha-D-Man-(1->3)-[alpha-D-Man-(1->6)]-alpha-D-Man-(1->6)]-beta-D-Man-(1->4)-beta-D-GlcNAc-(1->4)-beta-D-GlcNAc)-L-asparaginyl-[protein] (N-glucan mannose isomer 5A1,2) + 3 beta-D-mannose [RHEA:56028]
  N(4)-(alpha-D-Man-(1->2)-alpha-D-Man-(1->2)-alpha-D-Man-(1->3)-[alpha-D-Man-(1->2)-alpha-D-Man-(1->3)-[alpha-D-Man-(1->2)-alpha-D-Man-(1->6)]-alpha-D-Man-(1->6)]-beta-D-Man-(1->4)-beta-D-GlcNAc-(1->4)-beta-D-GlcNAc)-L-asparaginyl-[protein] (N-glucan mannose isomer 9A1,2,3B1,2,3) + 4 H2O = N(4)-(alpha-D-Man-(1->3)-[alpha-D-Man-(1->3)-[alpha-D-Man-(1->6)]-alpha-D-Man-(1->6)]-beta-D-Man-(1->4)-beta-D-GlcNAc-(1->4)-beta-D-GlcNAc)-L-asparaginyl-[protein] (N-glucan mannose isomer 5A1,2) + 4 beta-D-mannose [RHEA:56008]
Member: polyprenal reductase (EC 1.3.1.94). Genes: NECHADRAFT_104200 (C7YNL7)
  a di-trans,poly-cis-dolichal + NADP(+) = a di-trans,poly-cis-polyprenal + NADPH + H(+) [RHEA:80727]
Other members. Genes: NECHADRAFT_90136 (C7YHA3), NECHADRAFT_90164 (C7YHG6), NECHADRAFT_31115 (C7YIF1), NECHADRAFT_65867 (C7YIK9), NECHADRAFT_75514 (C7YJ10), NECHADRAFT_75646 (C7YJE1), NECHADRAFT_106029 (C7YPC9), NECHADRAFT_78998 (C7YQ68), NECHADRAFT_123345 (C7YRE2), NECHADRAFT_61480 (C7YSW2), NECHADRAFT_105779 (C7YVS4), NECHADRAFT_95467 (C7YYI3), NECHADRAFT_123234 (C7Z1K1), NECHADRAFT_90850 (C7Z6W3), NECHADRAFT_37444 (C7ZLV4)
